Organism: Erythrobacter neustonensis. Proteins placed by automatic annotation (unreviewed entries).

Sub-pathway: (R)-pantoate from 3-methyl-2-oxobutanoate
Step 1 of 2: 3-methyl-2-oxobutanoate hydroxymethyltransferase (EC 2.1.2.11). Genes: panB (A9D12_11540, A0A192D4P5)
  (6R)-5,10-methylene-5,6,7,8-tetrahydrofolate + 3-methyl-2-oxobutanoate + H2O = 2-dehydropantoate + (6S)-5,6,7,8-tetrahydrofolate [RHEA:11824]

Sub-pathway: (R)-pantothenate from (R)-pantoate and beta-alanine
Step 1 of 1: pantoate--beta-alanine ligase (AMP-forming) (EC 6.3.2.1). Genes: panC (A9D12_03270, A0A192D2Y6)
  (R)-pantoate + beta-alanine + ATP = (R)-pantothenate + AMP + diphosphate + H(+) [RHEA:10912]

Pathway: (R)-pantothenate biosynthesis (cofactor biosynthesis) in Erythrobacter neustonensis.
